NAD Metabolism in Thermosipho africanus TCF52B
Subsystem of EMBL GEMs Thermosipho africanus TCF52B, a genome-scale metabolic model of Thermosipho africanus TCF52B. It holds 5 reactions and 4 genes.
The model file names no subsystems; reactions are grouped by the subsystem or pathway that their identifiers have in BiGG, VMH, KEGG or MetaCyc, so a group may be only a fragment of its pathway.

- H2O + NMN → Phosphate + N Ribosylnicotinamide C11H15N2O5 in the cytosol. Nicotinamide ribonucleotide phosphohydrolase (EC 3.1.3.5), encoded by WP_004100941.1 or WP_012579518.1.
- Phosphate + N Ribosylnicotinamide C11H15N2O5 ⇌ H+ + Nicotinamide + Alpha-D-Ribose 1-phosphate in the cytosol. Purine nucleoside phosphorylase (EC 2.4.2.1), encoded by WP_004102843.1 or WP_038042282.1.
- H+ + Nicotinate + Alpha-D-Ribose 1-phosphate → Phosphate + Nicotinate D-ribonucleoside in the cytosol. Nucleotide phosphatase (EC 2.4.2.1), encoded by WP_004102843.1 or WP_038042282.1.
- ATP + Nicotinate D-ribonucleoside → ADP + H+ + Nicotinate D-ribonucleotide in the cytosol. Nicotinate D-ribonucleotide synthase (ATP) (EC 2.7.1.173), no gene assigned.
- H2O + Nicotinate D-ribonucleotide → Phosphate + Nicotinate D-ribonucleoside in the cytosol. 5'-nucleotidase (EC 3.1.3.5), encoded by WP_004100941.1 or WP_012579518.1.